Organism: Zoysia japonica ssp. nagirizaki
Source: MapMan bin assignment (PLAZA 5.0)

Bridging factor (2):
Zjn_sc00006.1.g00310.1.sm.mkhc, Zjn_sc00056.1.g00760.1.sm.mkhc

Retrotranslocase (2):
Zjn_sc00013.1.g10270.1.am.mkhc, Zjn_sc00014.1.g10160.1.sm.mkhc

MapMan bin: Protein homeostasis > ubiquitin-proteasome system > membrane-associated protein degradation > ER-associated protein degradation (ERAD) > substrate extraction
Identifier: 19.2.4.2.2
Parent bin: Protein homeostasis > ubiquitin-proteasome system > membrane-associated protein degradation > ER-associated protein degradation (ERAD)
Child terms with annotated genes: Protein homeostasis > ubiquitin-proteasome system > membrane-associated protein degradation > ER-associated protein degradation (ERAD) > substrate extraction > substrate-to-CDC48 bridging factor (PUX1) (2); Protein homeostasis > ubiquitin-proteasome system > membrane-associated protein degradation > ER-associated protein degradation (ERAD) > substrate extraction > membrane protein retrotranslocase (DFM1) (2)
